L-arginine biosynthesis in Candidatus Endolissoclinum faulkneri L2

Class: Amino-acid biosynthesis. Proteins placed by automatic annotation (unreviewed entries).

Sub-pathway: N(2)-acetyl-L-ornithine from L-glutamate
Step 1 of 4: amino-acid N-acetyltransferase (EC 2.3.1.1); glutamate N-acetyltransferase (EC 2.3.1.35). Genes: argJ (A1OE_1417, K7ZDJ7)
  L-glutamate + acetyl-CoA = N-acetyl-L-glutamate + CoA + H(+) [RHEA:24292]
  N(2)-acetyl-L-ornithine + L-glutamate = N-acetyl-L-glutamate + L-ornithine [RHEA:15349]
Step 2 of 4: acetylglutamate kinase (EC 2.7.2.8). Genes: argB (A1OE_374, K7YPS1)
  N-acetyl-L-glutamate + ATP = N-acetyl-L-glutamyl 5-phosphate + ADP [RHEA:14629]
Step 3 of 4: N-acetyl-gamma-glutamyl-phosphate reductase (EC 1.2.1.38). Genes: argC (A1OE_743, K7YQY4)
  N-acetyl-L-glutamate 5-semialdehyde + phosphate + NADP(+) = N-acetyl-L-glutamyl 5-phosphate + NADPH + H(+) [RHEA:21588]
Step 4 of 4: acetylornithine transaminase (EC 2.6.1.11). Genes: argD (A1OE_554, K7YGN0)
  N(2)-acetyl-L-ornithine + 2-oxoglutarate = N-acetyl-L-glutamate 5-semialdehyde + L-glutamate [RHEA:18049]

Sub-pathway: carbamoyl phosphate from bicarbonate
Step 1 of 1: carbamoyl-phosphate synthase (glutamine-hydrolyzing) (EC 6.3.5.5). Genes: carA (A1OE_274, K7YPJ1)
  hydrogencarbonate + L-glutamine + 2 ATP + H2O = carbamoyl phosphate + L-glutamate + 2 ADP + phosphate + 2 H(+) [RHEA:18633]
  L-glutamine + H2O = L-glutamate + NH4(+) [RHEA:15889]
Step 1 of 1: carbamoyl-phosphate synthase (glutamine-hydrolyzing) (EC 6.3.5.5); carbamoyl-phosphate synthase (ammonia) (EC 6.3.4.16). Genes: carB (A1OE_277, K7YLX6)
  hydrogencarbonate + L-glutamine + 2 ATP + H2O = carbamoyl phosphate + L-glutamate + 2 ADP + phosphate + 2 H(+) [RHEA:18633]
  hydrogencarbonate + NH4(+) + 2 ATP = carbamoyl phosphate + 2 ADP + phosphate + 2 H(+) [RHEA:18029]

Sub-pathway: L-arginine from L-ornithine and carbamoyl phosphate
Step 2 of 3: argininosuccinate synthase (EC 6.3.4.5). Genes: argG (A1OE_670, K7Z4B6)
  L-citrulline + L-aspartate + ATP = 2-(N(omega)-L-arginino)succinate + AMP + diphosphate + H(+) [RHEA:10932]
Step 3 of 3: argininosuccinate lyase (EC 4.3.2.1). Genes: argH (A1OE_636, K7YQJ8)
  2-(N(omega)-L-arginino)succinate = fumarate + L-arginine [RHEA:24020]
